Metabolic network rhea_SOYBN of Glycine max (Soybean) (Glycine hispida): one group of reactions.

- diacylglycerol O-acyltransferase: a 1,2-diacyl-sn-glycerol + an acyl-CoA <=> CoA + a triacyl-sn-glycerol [generic compartment 1]. Genes: DGAT1A or DGAT1b or DGAT or LOC100784657 or LOC100776407 or LOC100527582
- histone acetyltransferase: N(6)-acetyl-L-lysyl-[histone] + CoA <=> L-lysyl-[histone] + acetyl-CoA [generic compartment 1]. Genes: TAP1
- 2-isopropylmalate synthase: acetyl-CoA + 3-methyl-2-oxobutanoate + H2O <=> CoA + H(+) + (2S)-2-isopropylmalate [generic compartment 1]. Genes: N-56
- chalcone synthase: 3 malonyl-CoA + (E)-4-coumaroyl-CoA + 3 H(+) <=> 4 CoA + 3 CO2 + 2',4,4',6'-tetrahydroxychalcone [generic compartment 1]. Genes: CHS1 or CHS2 or CHS3 or CHS5 or CHS6 or CHS7
- 6'-deoxychalcone synthase: 3 malonyl-CoA + 4-coumaroyl-CoA + NADPH + 4 H(+) <=> isoliquiritigenin + 4 CoA + NADP(+) + 3 CO2 + H2O [generic compartment 1]. Genes: CHR1
- malate synthase: acetyl-CoA + glyoxylate + H2O <=> CoA + (S)-malate + H(+) [generic compartment 1]. Genes: MASY_SOYBN

Group: Transferases: acyltransferases (EC 2.3)
